Organism: Saccharopolyspora karakumensis. Proteins placed by automatic annotation (unreviewed entries).

Member: glycerol-3-phosphate dehydrogenase [NAD(P)(+)] (EC 1.1.1.94); glycerol-3-phosphate dehydrogenase (NAD(+)) (EC 1.1.1.8). Genes: gpsA (E1202_30165, A0A4R5B5X7)
  sn-glycerol 3-phosphate + NAD(+) = dihydroxyacetone phosphate + NADH + H(+) [RHEA:11092]
  sn-glycerol 3-phosphate + NADP(+) = dihydroxyacetone phosphate + NADPH + H(+) [RHEA:11096]

Pathway: glycerophospholipid metabolism (membrane lipid metabolism) in Saccharopolyspora karakumensis.
